Protoheme biosynthesis in Streptomyces tsukubensis

Class: Porphyrin-containing compound metabolism. Proteins placed by automatic annotation (unreviewed entries).

Member: coproporphyrinogen III oxidase (coproporphyrin-forming) (EC 1.3.3.15). Genes: B1H18_11930 (A0A1V4ABQ0)
  coproporphyrinogen III + 3 O2 = coproporphyrin III + 3 H2O2 [RHEA:43436]
Member: coproporphyrin ferrochelatase (EC 4.99.1.9). Genes: cpfC (B1H18_23355, A0A1V4A3U9)
  Fe-coproporphyrin III + 2 H(+) = coproporphyrin III + Fe(2+) [RHEA:49572]
